A KEGG organism pathway
Organism: Rhinopithecus bieti (black snub-nosed monkey) (Eukaryotes > Animals > Mammals > Primates)
The steps and any description are KEGG's general ones. This genome's genes are matched to them by orthology.

Reactions
  Riboflavin => FMN. ATP + Riboflavin <=> ADP + FMN (R00549, EC 2.7.1.26). Catalysed by riboflavin kinase: RFK (108542656).
  FMN => FAD. ATP + FMN <=> Diphosphate + FAD (R00161, EC 2.7.7.2). Catalysed by FAD synthetase: FLAD1 (108526817).
  FMN => Riboflavin. FMN + H2O <=> Riboflavin + Orthophosphate (R00548, EC 3.1.3.2). Catalysed by tartrate-resistant acid phosphatase type 5: ACP5 (108527907); low molecular weight phosphotyrosine protein phosphatase: ACP1 (108520792), 108531875; lysosomal acid phosphatase: ACP2 (108521963).
  Riboflavin => Reduced riboflavin. Reduced riboflavin + NADP+ <=> Riboflavin + NADPH + H+ (R05707, EC 1.5.1.30). Catalysed by biliverdin reductase / flavin reductase: BLVRB (108539085).
  FAD => FMN. FAD + H2O <=> AMP + FMN (R00160, EC 3.6.1.9). Catalysed by ectonucleotide pyrophosphatase/phosphodiesterase family member 1/3: ENPP1 (108515699), ENPP3 (108515701).
  FAD => FADH2. FAD + NADPH + H+ <=> FADH2 + NADP+ (R09520, EC 1.5.1.30). Catalysed by biliverdin reductase / flavin reductase: BLVRB.

The pathway described above: Riboflavin metabolism - Rhinopithecus bieti (black snub-nosed monkey)
KEGG pathway rbb00740
Class: Metabolism > Metabolism of cofactors and vitamins
